Arginine and proline metabolism - Neisseria animalis
KEGG pathway naq00330
Organism: Neisseria animalis (Prokaryotes > Bacteria > Betaproteobacteria > Neisseria)
Projected from a reference pathway through KEGG orthologs, so not all of it need apply to this organism.
Class: Metabolism > Amino acid metabolism

[Proline biosynthesis, glutamate => proline (module M00015, complete in this genome)]
Step 1: L-Glutamate => L-Glutamyl 5-phosphate. ATP + L-Glutamate <=> ADP + L-Glutamyl 5-phosphate (R00239, EC 2.7.2.11). Catalysed by glutamate 5-kinase: D0T90_05560.
Step 2: L-Glutamyl 5-phosphate => L-Glutamate 5-semialdehyde. L-Glutamate 5-semialdehyde + Orthophosphate + NADP+ <=> L-Glutamyl 5-phosphate + NADPH + H+ (R03313, EC 1.2.1.41). Catalysed by glutamate-5-semialdehyde dehydrogenase: D0T90_07935.
Step 3: L-Glutamate 5-semialdehyde <=> (S)-1-Pyrroline-5-carboxylate. L-Glutamate 5-semialdehyde <=> (S)-1-Pyrroline-5-carboxylate + H2O (R03314). Non-enzymatic.
Step 4: (S)-1-Pyrroline-5-carboxylate <=> L-Proline. L-Proline + NADP+ <=> (S)-1-Pyrroline-5-carboxylate + NADPH + H+ (R01251, EC 1.5.1.2). Catalysed by pyrroline-5-carboxylate reductase: D0T90_04795.

[Proline degradation, proline => glutamate (module M00970, complete in this genome)]
Step 1: L-Proline => (S)-1-Pyrroline-5-carboxylate. L-Proline + Quinone <=> (S)-1-Pyrroline-5-carboxylate + Hydroquinone (R01253, EC 1.5.5.2). Catalysed by RHH-type transcriptional regulator, proline utilization regulon repressor / proline dehydrogenase / delta 1-pyrroline-5-carboxylate dehydrogenase: putA (D0T90_06845).
Step 2: (S)-1-Pyrroline-5-carboxylate <=> L-Glutamate 5-semialdehyde. L-Glutamate 5-semialdehyde <=> (S)-1-Pyrroline-5-carboxylate + H2O (R03314). Non-enzymatic.
Step 3: L-Glutamate 5-semialdehyde => L-Glutamate. L-Glutamate 5-semialdehyde + NADP+ + H2O <=> L-Glutamate + NADPH + H+ (R13148, EC 1.2.1.88). Catalysed by RHH-type transcriptional regulator, proline utilization regulon repressor / proline dehydrogenase / delta 1-pyrroline-5-carboxylate dehydrogenase: putA.

[Further reactions]
- S-Adenosylmethioninamine + Putrescine => Spermidine. S-Adenosylmethioninamine + Putrescine <=> 5'-Methylthioadenosine + Spermidine (R01920, EC 2.5.1.16). Catalysed by spermidine synthase: D0T90_00400.
- N4-Acetylaminobutanal => 4-Acetamidobutanoate. N4-Acetylaminobutanal + NAD+ + H2O <=> 4-Acetamidobutanoate + NADH + H+ (R05050, EC 1.2.1.3). Catalysed by aldehyde dehydrogenase (NAD+): D0T90_07360.
- (S)-1-Pyrroline-5-carboxylate <=> L-Proline. L-Proline + NAD+ <=> (S)-1-Pyrroline-5-carboxylate + NADH + H+ (R01248, EC 1.5.1.2). Catalysed by pyrroline-5-carboxylate reductase: D0T90_04795.
- 4-Aminobutyraldehyde => 4-Aminobutanoate. 4-Aminobutyraldehyde + NADP+ + H2O <=> 4-Aminobutanoate + NADPH + H+ (R01986, EC 1.2.1.3). Catalysed by aldehyde dehydrogenase (NAD+): D0T90_07360.
- 4-Aminobutyraldehyde => 4-Aminobutanoate. 4-Aminobutyraldehyde + NAD+ + H2O <=> 4-Aminobutanoate + NADH + H+ (R02549, EC 1.2.1.3). Catalysed by aldehyde dehydrogenase (NAD+): D0T90_07360.
- L-Glutamate 5-semialdehyde => L-Glutamate. L-Glutamate 5-semialdehyde + NAD+ + H2O <=> L-Glutamate + NADH + H+ (R00245, EC 1.2.1.88). Catalysed by RHH-type transcriptional regulator, proline utilization regulon repressor / proline dehydrogenase / delta 1-pyrroline-5-carboxylate dehydrogenase: putA.
- (S)-1-Pyrroline-5-carboxylate => L-Glutamate. (S)-1-Pyrroline-5-carboxylate + NAD+ + 2 H2O <=> L-Glutamate + NADH + H+ (R00707, EC 1.2.1.88). Catalysed by RHH-type transcriptional regulator, proline utilization regulon repressor / proline dehydrogenase / delta 1-pyrroline-5-carboxylate dehydrogenase: putA.
- L-1-Pyrroline-3-hydroxy-5-carboxylate => Hydroxyproline. Hydroxyproline + NAD+ <=> L-1-Pyrroline-3-hydroxy-5-carboxylate + NADH + H+ (R03291, EC 1.5.1.2). Catalysed by pyrroline-5-carboxylate reductase: D0T90_04795.
- L-1-Pyrroline-3-hydroxy-5-carboxylate => Hydroxyproline. Hydroxyproline + NADP+ <=> L-1-Pyrroline-3-hydroxy-5-carboxylate + NADPH + H+ (R03293, EC 1.5.1.2). Catalysed by pyrroline-5-carboxylate reductase: D0T90_04795.
- L-4-Hydroxyglutamate semialdehyde => L-erythro-4-Hydroxyglutamate. L-erythro-4-Hydroxyglutamate + NADH + H+ <=> L-4-Hydroxyglutamate semialdehyde + NAD+ + H2O (R05051, EC 1.2.1.88). Catalysed by RHH-type transcriptional regulator, proline utilization regulon repressor / proline dehydrogenase / delta 1-pyrroline-5-carboxylate dehydrogenase: putA.
- L-erythro-4-Hydroxyglutamate => (4R)-4-Hydroxy-2-oxoglutarate. L-erythro-4-Hydroxyglutamate + 2-Oxoglutarate <=> (4R)-4-Hydroxy-2-oxoglutarate + L-Glutamate (R05052, EC 2.6.1.1). Catalysed by aspartate aminotransferase: D0T90_00195.
- L-1-Pyrroline-3-hydroxy-5-carboxylate => L-erythro-4-Hydroxyglutamate. L-1-Pyrroline-3-hydroxy-5-carboxylate + NAD+ + 2 H2O <=> L-erythro-4-Hydroxyglutamate + NADH + H+ (R04444, EC 1.2.1.88). Catalysed by RHH-type transcriptional regulator, proline utilization regulon repressor / proline dehydrogenase / delta 1-pyrroline-5-carboxylate dehydrogenase: putA.
- L-1-Pyrroline-3-hydroxy-5-carboxylate => L-erythro-4-Hydroxyglutamate. L-1-Pyrroline-3-hydroxy-5-carboxylate + NADP+ + 2 H2O <=> L-erythro-4-Hydroxyglutamate + NADPH + H+ (R04445, EC 1.2.1.88). Catalysed by RHH-type transcriptional regulator, proline utilization regulon repressor / proline dehydrogenase / delta 1-pyrroline-5-carboxylate dehydrogenase: putA.

[Modules complete in this genome]
- Proline biosynthesis, glutamate => proline (M00015)
- Proline degradation, proline => glutamate (M00970)
